One subsystem of AGORA2 Paeniclostridium sordellii W2945, a genome-scale metabolic model of Paeniclostridium sordellii W2945, version 2.01: 15 reactions and 18 genes.
Reactions are grouped by the subsystem they have in other AGORA2 strains.

1. UDP-N-Acetylglucosamine Diphosphorylase, EC 2.7.7.23
   N-Acetyl-D-glucosamine 1-phosphate + H+ + UTP -> Diphosphate + UDP-N-acetyl-alpha-D-glucosamine(2-)  (cytoplasm)
   Genes: Paeniclostridium_sordellii_W2945__.RAST.CDS.2658 and Paeniclostridium_sordellii_W2945__.RAST.CDS.2658

2. UDP-N-acetylglucosamine 2-epimerase, EC 5.1.3.14
   UDP-N-acetyl-alpha-D-glucosamine(2-) <-> UDP-N-acetyl-D-mannosamine  (cytoplasm)
   Genes: Paeniclostridium_sordellii_W2945__.RAST.CDS.2152 or Paeniclostridium_sordellii_W2945__.RAST.CDS.2410

3. beta-1,4-N-acetylmannosaminyltransferase, EC 2.4.1.187
   UDP-N-acetyl-D-mannosamine + Undecaprenyl diphospho N-acetyl-glucosamine <-> N-Acetyl-beta-D-mannosaminyl-1,4-N-acetyl-D- glucosaminyldiphosphoundecaprenol + H+ + UDP  (cytoplasm)
   Genes: Paeniclostridium_sordellii_W2945__.RAST.CDS.2148

4. UDP-N-acetyl-D-mannosamine oxidoreductase, EC 1.1.1.336
   H2O + 2 NAD+ + UDP-N-acetyl-D-mannosamine -> 3 H+ + 2 NADH + UDP-N-acetyl-D-mannosaminouronate  (cytoplasm)
   Genes: Paeniclostridium_sordellii_W2945__.RAST.CDS.2805

5. UDP-N-acetyl-D-glucosamine 2-epimerase (Hydrolysis), EC 3.2.1.183, 5.1.3.14, 5.1.3.7
   H2O + UDP-N-acetyl-alpha-D-glucosamine(2-) <-> N-acetyl-D-mannosamine + H+ + UDP  (cytoplasm)
   Genes: Paeniclostridium_sordellii_W2945__.RAST.CDS.2410 or Paeniclostridium_sordellii_W2945__.RAST.CDS.2152

6. N-acetylneuraminate synthase, EC 2.5.1.56, 4.1.3.19
   N-acetyl-D-mannosamine + H2O + Phosphoenolpyruvate -> N-acetylneuraminate + phosphate  (cytoplasm)
   Genes: Paeniclostridium_sordellii_W2945__.RAST.CDS.2409

7. N-Acetylneuraminate lyase, EC 4.1.3.3
   N-acetylneuraminate -> N-acetyl-D-mannosamine + Pyruvate  (cytoplasm)
   Genes: Paeniclostridium_sordellii_W2945__.RAST.CDS.2928

8. N-Acetyl-D-Mannosamine Kinase, EC 2.7.1.60
   N-acetyl-D-mannosamine + ATP -> N-acetyl-D-mannosamine 6-phosphate(2-) + ADP + H+  (cytoplasm)
   Genes: Paeniclostridium_sordellii_W2945__.RAST.CDS.2507 or Paeniclostridium_sordellii_W2945__.RAST.CDS.2925 or Paeniclostridium_sordellii_W2945__.RAST.CDS.2496

9. N-acetylmannosamine 6-phosphate epimerase, EC 5.1.3.9
   N-acetyl-D-mannosamine 6-phosphate(2-) <-> N-acetyl-D-glucosamine 6-phosphate(2-)  (cytoplasm)
   Genes: Paeniclostridium_sordellii_W2945__.RAST.CDS.2929

10. N-Acetylglucosamine-6-Phosphate Deacetylase, EC 3.5.1.25
   N-acetyl-D-glucosamine 6-phosphate(2-) + H2O -> Acetate + D-Glucosamine 6-phosphate  (cytoplasm)
   Genes: Paeniclostridium_sordellii_W2945__.RAST.CDS.3387

11. Glucosamine-6-Phosphate Deaminase, EC 3.5.99.6
   D-Glucosamine 6-phosphate + H2O -> D-Fructose 6-phosphate + Ammonium  (cytoplasm)
   Genes: Paeniclostridium_sordellii_W2945__.RAST.CDS.3386

12. Glutamine-Fructose-6-Phosphate Transaminase, EC 2.6.1.16
   D-Fructose 6-phosphate + L-glutamine -> D-Glucosamine 6-phosphate + L-glutamate  (cytoplasm)
   Genes: Paeniclostridium_sordellii_W2945__.RAST.CDS.2584

13. CMP Sialic Acid Synthase, EC 2.7.7.43
   N-acetylneuraminate + CTP -> CMP-N-acetyl-beta-neuraminate(2-) + Diphosphate  (cytoplasm)
   Genes: Paeniclostridium_sordellii_W2945__.RAST.CDS.2407

14. UDP-N-Acetylglucosamine 4-Epimerase, EC 5.1.3.7
   UDP-N-acetyl-alpha-D-glucosamine(2-) <-> UDP-N-acetyl-D-galactosamine(2-)  (cytoplasm)
   Genes: Paeniclostridium_sordellii_W2945__.RAST.CDS.2137

15. UDP-N-acetylglucosamine 1-carboxyvinyltransferase (EC 2.5.1.7)
   Phosphoenolpyruvate + UDP-N-acetyl-alpha-D-glucosamine(2-) <-> phosphate + UDP-N-acetyl-3-O-(1-carboxyvinyl)-D-glucosamine  (cytoplasm)
   Genes: Paeniclostridium_sordellii_W2945__.RAST.CDS.2204 or Paeniclostridium_sordellii_W2945__.RAST.CDS.2582

Genes: Paeniclostridium_sordellii_W2945__.RAST.CDS.2409, Paeniclostridium_sordellii_W2945__.RAST.CDS.2928, Paeniclostridium_sordellii_W2945__.RAST.CDS.3387, Paeniclostridium_sordellii_W2945__.RAST.CDS.2929, Paeniclostridium_sordellii_W2945__.RAST.CDS.2507, Paeniclostridium_sordellii_W2945__.RAST.CDS.2925, Paeniclostridium_sordellii_W2945__.RAST.CDS.2496, Paeniclostridium_sordellii_W2945__.RAST.CDS.2407, Paeniclostridium_sordellii_W2945__.RAST.CDS.3386, Paeniclostridium_sordellii_W2945__.RAST.CDS.2584, Paeniclostridium_sordellii_W2945__.RAST.CDS.2148, Paeniclostridium_sordellii_W2945__.RAST.CDS.2805, Paeniclostridium_sordellii_W2945__.RAST.CDS.2152, Paeniclostridium_sordellii_W2945__.RAST.CDS.2410, Paeniclostridium_sordellii_W2945__.RAST.CDS.2137, Paeniclostridium_sordellii_W2945__.RAST.CDS.2204, Paeniclostridium_sordellii_W2945__.RAST.CDS.2582, Paeniclostridium_sordellii_W2945__.RAST.CDS.2658

Subsystem: Aminosugar metabolism